2-amino-3-hydroxycyclopent-2-enone biosynthesis in Paragemmobacter aquarius
Subsystem of Gemmobacter-aquarius (paromita98/RECONSTRUCTION-OF-GENOME-SCALE-METABOLIC-MODEL), a genome-scale metabolic model of Paragemmobacter aquarius. It holds 3 reactions and 2 genes.

- H+ + Glycine + Succinyl-CoA -> CO2 + 5-Aminolevulinate + CoA in the cytosol. Succinyl-CoA:glycine C-succinyl-transferase(decarboxylating) (EC 2.3.1.37), encoded by NZ_CP028918_1_1103963_1102755 or NZ_CP028918_1_1599758_1600972.
- Glycine + Succinyl-CoA <-> CoA + 2-Amino-3-oxoadipate in the cytosol. Succinyl-CoA:glycine C-succinyl-transferase(decarboxylating) (EC 2.3.1.37), encoded by NZ_CP028918_1_1103963_1102755 or NZ_CP028918_1_1599758_1600972.
- H+ + 2-Amino-3-oxoadipate -> CO2 + 5-Aminolevulinate in the cytosol. Succinyl-CoA:glycine C-succinyl-transferase(decarboxylating) (EC 2.3.1.37), encoded by NZ_CP028918_1_1103963_1102755 or NZ_CP028918_1_1599758_1600972.

Genes: NZ_CP028918_1_1103963_1102755, NZ_CP028918_1_1599758_1600972